Organism: Microterricola viridarii ERGS5 02, genome GCF_001542775.1 (Actinomycetota); 11 of 16 orthologous groups of one pathway present.

- GltA, Citrate synthase (COG0372; EC 2.3.3.16): AWU67_RS09190 (WP_067232485.1, 419 aa), AWU67_RS15030 (WP_067230869.1, 373 aa)
- AcnA, Aconitase A (COG1048; EC 4.2.1.3): AWU67_RS04900 (WP_067226994.1, 936 aa)
- IcdM, Isocitrate dehydrogenase (COG2838; EC 1.1.1.42): AWU67_RS08355 (WP_067227825.1, 736 aa)
- LeuB, Isocitrate dehydrogenase (COG0473; EC 1.1.1.42): AWU67_RS03860 (WP_067226833.1, 352 aa)
- SucA, 2-oxoglutarate dehydrogenase complex, dehydrogenase (E1) component (COG0567; EC 1.2.4.2): AWU67_RS02290 (WP_067226237.1, 1231 aa)
- SucD, Succinyl-CoA synthetase, alpha subunit (COG0074; EC 6.2.1.5): AWU67_RS01410 (WP_067225753.1, 300 aa)
- SucC, Succinyl-CoA synthetase, beta subunit (COG0045; EC 6.2.1.5): AWU67_RS01405 (WP_067225750.1, 389 aa)
- SdhA, Succinate dehydrogenase, flavoprotein subunit (COG1053; EC 1.3.5.1): AWU67_RS01725 (WP_067225931.1, 604 aa), AWU67_RS08045 (WP_067227690.1, 579 aa), AWU67_RS09060 (WP_067228086.1, 656 aa)
- SdhB/FrdB, Succinate dehydrogenase, Fe-S protein subunit (COG0479; EC 1.3.5.1): AWU67_RS01720 (WP_234407403.1, 250 aa), AWU67_RS09065 (WP_067228088.1, 249 aa)
- FumC, Fumarase hydratase, class II (COG0114; EC 4.2.1.2): AWU67_RS17760 (WP_234407427.1, 65 aa)
- Mdh, Malate dehydrogenase (COG0039; EC 1.1.1.37): AWU67_RS00270 (WP_067225398.1, 340 aa), AWU67_RS16565 (WP_067231665.1, 317 aa)
Not found in this genome: AcnB (COG1049), Icd (COG0538), TtdA (COG1951), FumA (COG1838), AllD (COG2055)

Pathway or system: TCA cycle.
